Pathway: Spliceosome - Bidens hawaiensis
KEGG pathway bhw03040
Organism: Bidens hawaiensis (Eukaryotes > Plants > Eudicots > Daisy family)
Genes are placed on KEGG's reference pathway by orthology. The organism may not use every step.
Only part of this genome's gene assignments is listed here.
Class: Genetic Information Processing > Transcription

[Genes]
143530604: heat shock cognate 70 kDa protein-like [K03283]
143544360: heat shock cognate 70 kDa protein-like [K03283]
143555724: heat shock cognate 70 kDa protein 2-like [K03283]
143563006: stromal 70 kDa heat shock-related protein, chloroplastic-like [K03283]
143569787: heat shock cognate 70 kDa protein 2-like [K03283]
143572877: heat shock cognate 70 kDa protein-like [K03283]
143572893: heat shock cognate 70 kDa protein-like [K03283]
143572902: heat shock cognate 70 kDa protein-like [K03283]
143573346: heat shock cognate 70 kDa protein-like isoform X1 [K03283]
143573373: heat shock cognate 70 kDa protein-like [K03283]
143575250: heat shock cognate 70 kDa protein-like [K03283]
143580129: heat shock 70 kDa protein 3-like [K03283]
143580670: heat shock 70 kDa protein 1-like [K03283]
143580745: stromal 70 kDa heat shock-related protein, chloroplastic [K03283]
143584370: heat shock 70 kDa protein 4-like [K03283]
143585219: heat shock cognate 70 kDa protein 2-like [K03283]
143585735: stromal 70 kDa heat shock-related protein, chloroplastic-like [K03283]
143598816: heat shock cognate 70 kDa protein 2-like [K03283]
143599177: heat shock cognate 70 kDa protein 2-like [K03283]
143604050: heat shock cognate 70 kDa protein-like [K03283]
143607449: heat shock cognate 70 kDa protein-like [K03283]
143611847: heat shock cognate 70 kDa protein-like [K03283]
143613881: heat shock 70 kDa protein-like [K03283]
143613920: heat shock cognate 70 kDa protein-like [K03283]
143617081: heat shock cognate 70 kDa protein-like isoform X1 [K03283]
143621979: stromal 70 kDa heat shock-related protein, chloroplastic-like [K03283]
143623095: heat shock cognate 70 kDa protein-like [K03283]
143631698: heat shock cognate 70 kDa protein-like [K03283]
143635753: heat shock 70 kDa protein 18-like [K03283]
143635754: heat shock cognate 70 kDa protein-like [K03283]
143569622: SNW domain-containing protein 1 [K06063]
143625951: small nuclear ribonucleoprotein B and B' [K11086]
143541599: small nuclear ribonucleoprotein SmD1a-like [K11087]
143538073: U1 small nuclear ribonucleoprotein 70 kDa-like [K11093]
143634308: uncharacterized protein LOC143634308 [K11096]
143594551: U4/U6.U5 tri-snRNP-associated protein 1 [K11984]
143626758: U6 snRNA-associated Sm-like protein LSm3 [K12622]
143580724: sm-like protein LSM4 [K12623]
143632026: sm-like protein LSM7 [K12626]
143635530: sm-like protein LSM8 [K12627]
143632948: DEAD-box ATP-dependent RNA helicase 42-like isoform X1 [K12811; EC 5.6.2.7]
143547592: DEAD-box ATP-dependent RNA helicase 15-like [K12812; EC 5.6.2.7]
143617405: DEAD-box ATP-dependent RNA helicase 15-like [K12812; EC 5.6.2.7]
143631877: DEAD-box ATP-dependent RNA helicase 15-like [K12812; EC 5.6.2.7]
143613956: pre-mRNA-splicing factor ATP-dependent RNA helicase DEAH1-like [K12813; EC 5.6.2.6]
143532140: ATP-dependent RNA helicase DEAH11, chloroplastic-like [K12818; EC 5.6.2.6]
143634533: pre-mRNA-splicing factor ATP-dependent RNA helicase DEAH10-like [K12818; EC 5.6.2.6]
143589737: DEAD-box ATP-dependent RNA helicase 20-like isoform X1 [K12823; EC 5.6.2.7]
143622340: ATP-dependent RNA helicase-like protein DB10 [K12823; EC 5.6.2.7]
143620359: splicing factor 3B subunit 1 [K12828]
143618031: DNA damage-binding protein 1b-like [K12830]
143543880: pre-mRNA branch site protein p14 [K12833]
143534664: DEAD-box ATP-dependent RNA helicase 24-like [K12835; EC 5.6.2.7]
143549121: DEAD-box ATP-dependent RNA helicase 24-like isoform X1 [K12835; EC 5.6.2.7]
143562316: uncharacterized protein LOC143562316 isoform X1 [K12845]
143633983: uncharacterized protein LOC143633983 [K12848]
143625963: pre-mRNA splicing factor SR-like 1 isoform X1 [K12850]
143578261: 110 kDa U5 small nuclear ribonucleoprotein component CLO [K12852]
143625481: DExH-box ATP-dependent RNA helicase DExH12-like [K12854; EC 5.6.2.6]
143625164: pre-mRNA-processing factor 6 [K12855]
143629626: beta-catenin-like protein 1 [K12864]
143594327: uncharacterized protein LOC143594327 [K12865]
143623684: uncharacterized protein LOC143623684 [K12869]
143609417: pre-mRNA-splicing factor ISY1 [K12870]
143552196: zinc finger CCCH domain-containing protein 40-like [K12872]
143618445: uncharacterized protein LOC143618445 [K12874]
143570412: uncharacterized protein LOC143570412 [K12875]
143579843: uncharacterized protein LOC143579843 [K12875]
143618929: RNA-binding protein Y14-like [K12876]
143560007: serine/arginine-rich splicing factor SR34A-like [K12890]
143619848: uncharacterized protein LOC143619848 [K12891]
143542381: eukaryotic initiation factor 4A-3-like [K13025; EC 5.6.2.7]
143623582: eukaryotic initiation factor 4A-3-like [K13025; EC 5.6.2.7]
143632107: eukaryotic initiation factor 4A-3-like [K13025; EC 5.6.2.7]
143633477: G patch domain and KOW motifs-containing protein [K13101]
143597234: uncharacterized protein LOC143597234 [K13108]
143571234: THO complex subunit 5 [K13174]
143576103: THO complex subunit 6-like [K13175]
143596845: uncharacterized protein LOC143596845 [K28527]
